Ubiquinone biosynthesis in Azotobacter vinelandii DJ

Class: Cofactor biosynthesis. Proteins placed by automatic annotation (unreviewed entries).

Member: chorismate lyase (EC 4.1.3.40). Genes: ubiC (Avin_48500, C1DK46)
  chorismate = 4-hydroxybenzoate + pyruvate [RHEA:16505]
Other members. Genes: ubiJ (Avin_45420, C1DHS3), ubiF (Avin_47310, C1DJ17), ubiH (Avin_47320, C1DJ18), ubiK (Avin_47800, C1DJ65)
